Organism: Pseudalgibacter alginicilyticus HZ22, genome GCF_001310225.1 (Bacteroidota); 6 of 6 orthologous groups of one pathway present.

- RnfA, Na+-translocating ferredoxin:NAD+ oxidoreductase RNF, RnfA subunit (COG4657; EC 7.2.1.2): APS56_RS12465 (WP_054728729.1, 191 aa)
- RnfB, Na+-translocating ferredoxin:NAD+ oxidoreductase RNF, RnfB subunit (COG2878; EC 7.2.1.2): APS56_RS12490 (WP_054728740.1, 296 aa)
- RnfC, Na+-translocating ferredoxin:NAD+ oxidoreductase  RNF, RnfC subunit (COG4656; EC 7.2.1.2): APS56_RS12485 (WP_054728737.1, 442 aa)
- RnfD, Na+-translocating ferredoxin:NAD+ oxidoreductase  RNF, RnfD subunit (COG4658; EC 7.2.1.2): APS56_RS12480 (WP_054728734.1, 336 aa)
- RnfE, Na+-translocating ferredoxin:NAD+ oxidoreductase  RNF, RnfE subunit (COG4660; EC 7.2.1.2): APS56_RS12470 (WP_211259723.1, 201 aa)
- RnfG, Na+-translocating ferredoxin:NAD+ oxidoreductase RNF, RnfG subunit (COG4659; EC 7.2.1.2): APS56_RS12475 (WP_054728731.1, 198 aa)

Pathway or system: Na+-translocating Fd:NADH oxidoreductase.
